EMBL GEMs Pseudosphingobacterium domesticum DSM 18733: Pyrimidine metabolism
Organism: Pseudosphingobacterium domesticum DSM 18733
4 reactions and 3 genes.
The model file names no subsystems; reactions are grouped by the subsystem or pathway that their identifiers have in BiGG, VMH, KEGG or MetaCyc, so a group may be only a fragment of its pathway.

1. DCMP deaminase (DCMPDA), EC 3.5.4.12
   DCMP + H+ + H2O ⇌ DUMP + Ammonium  (cytosol)
   Genes: WP_093327583.1

2. DCTP deaminase (DCTPD2), EC 3.5.4.13
   CTP + H+ + H2O → Ammonium + UTP  (cytosol)
   Genes: WP_093326673.1

3. ITP:cytidine 5'-phosphotransferase (ITCY), EC 2.7.1.48
   Cytidine + ITP → CMP + H+ + IDP  (cytosol)
   Genes: WP_093329296.1

4. Uridine kinase (ITP:Uridine) (URIK3), EC 2.7.1.48
   ITP + Uridine → H+ + IDP + UMP  (cytosol)
   Genes: WP_093329296.1

Genes: WP_093327583.1, WP_093326673.1, WP_093329296.1